A KEGG organism pathway
Organism: Planktothrix rubescens (Prokaryotes > Bacteria > Cyanobacteriota > Planktothrix)
Projected from a reference pathway through KEGG orthologs, so not all of it need apply to this organism.

## Genes
* htpG (PCC7821_02441): Chaperone protein HtpG [K04079]
* htpG (PCC7821_02452): Chaperone protein HtpG [K04079]
* PCC7821_00258: tRNA-Met [K14230]
* PCC7821_00541: tRNA-Met [K14230]
* dnaK2 (PCC7821_00365): Chaperone protein dnaK2 [K04043]
* dnaK3 (PCC7821_03705): Chaperone protein dnaK3 [K04043]
* dnaK (PCC7821_03900): Chaperone protein DnaK [K04043]
* dnaK (PCC7821_04678): Chaperone protein DnaK [K04043]
* groL2 (PCC7821_02630): 60 kDa chaperonin 2 [K04077; EC 5.6.1.7]
* groL2 (PCC7821_04817): 60 kDa chaperonin 2 [K04077; EC 5.6.1.7]

Name of this pathway: Integrated stress response (ISR) signaling pathway - Planktothrix rubescens
KEGG pathway prun04156
Class: Cellular Processes > Cell growth and death
